AGORA2 Yersinia rohdei ATCC 43380: Purine synthesis
Organism: Yersinia rohdei ATCC 43380
13 reactions and 13 genes.

1. adenylsuccinate lyase, EC 4.3.2.2
   N6-(1,2-Dicarboxyethyl)-AMP ⇌ AMP + Fumarate  (cytosol)
   Genes: 527004.3.peg.335
   Rhea 16856; KEGG R01083; MetaNetX MNXR95493

2. adenylosuccinate lyase, EC 4.3.2.2
   (S)-2-[5-Amino-1-(5-phospho-D-ribosyl)imidazole-4-carboxamido]succinate ⇌ 5-Amino-1-(5-Phospho-D-ribosyl)imidazole-4-carboxamide + Fumarate  (cytosol)
   Genes: 527004.3.peg.335
   MetaNetX MNXR95494

3. Phosphoribosylaminoimidazolecarboxamide Formyltransferase, EC 2.1.2.3
   10-Formyltetrahydrofolate + 5-Amino-1-(5-Phospho-D-ribosyl)imidazole-4-carboxamide ⇌ 5-Formamido-1-(5-phospho-D-ribosyl)imidazole-4-carboxamide + 5,6,7,8-Tetrahydrofolate  (cytosol)
   Genes: 527004.3.3603_12.peg
   Rhea 22195; KEGG R04560; MetaNetX MNXR95639

4. IMP Cyclohydrolase, EC 2.1.2.3, 3.5.4.10
   H2O + IMP ⇌ 5-Formamido-1-(5-phospho-D-ribosyl)imidazole-4-carboxamide  (cytosol)
   Genes: 527004.3.3603_12.peg
   Rhea 18448; KEGG R01127; MetaNetX MNXR100783

5. Glutamine Phosphoribosyldiphosphate Amidotransferase, EC 2.4.2.14
   L-glutamine + H2O + 5-Phospho-alpha-D-ribose 1-diphosphate → L-glutamate + Diphosphate + 5-Phospho-beta-D-ribosylamine  (cytosol)
   Genes: 527004.3.2028.peg
   Rhea 14908; KEGG R01072; MetaNetX MNXR100287

6. phosphoribosylglycinamide synthetase, EC 6.3.4.13
   ATP + Glycine + 5-Phospho-beta-D-ribosylamine → ADP + N1-(5-Phospho-D-ribosyl)glycinamide + H+ + phosphate  (cytosol)
   Genes: 527004.3.3602.peg
   MetaNetX MNXR69784

7. phosphoribosylglycinamide formyltransferase, irreversible, EC 2.1.2.2
   10-Formyltetrahydrofolate + N1-(5-Phospho-D-ribosyl)glycinamide → N2-Formyl-N1-(5-phospho-D-ribosyl)glycinamide + H+ + 5,6,7,8-Tetrahydrofolate  (cytosol)
   Genes: 527004.3.270_4.peg or 527004.3.2862_3.peg
   MetaNetX MNXR2551

8. Phosphoribosylformylglycinamidine Synthase, EC 6.3.5.3
   ATP + N2-Formyl-N1-(5-phospho-D-ribosyl)glycinamide + L-glutamine + H2O → ADP + 2-(Formamido)-N1-(5-phospho-D-ribosyl)acetamidine + L-glutamate + H+ + phosphate  (cytosol)
   Genes: 527004.3.1094_5_6.peg or 527004.3.1094_5_6.peg
   MetaNetX MNXR103165

9. phosphoribosylaminoimidazole synthase, EC 6.3.3.1
   ATP + 2-(Formamido)-N1-(5-phospho-D-ribosyl)acetamidine → ADP + 5-amino-1-(5-phospho-D-ribosyl)imidazole + 2 H+ + phosphate  (cytosol)
   Genes: 527004.3.2861_8.peg
   MetaNetX MNXR103157

10. Phosphoribosylaminoimidazole carboxylase, EC 4.1.1.21
   5-amino-1-(5-phospho-D-ribosyl)imidazole + ATP + Bicarbonate → 5-amino-1-(5-phospho-D-ribosyl)imidazole-4-carboxylate + ADP + H+ + phosphate  (cytosol)
   Genes: 527004.3.1826_9.peg or 527004.3.1827_22.peg
   MetaNetX MNXR79878

11. phosphoribosylaminoimidazolesuccinocarboxamide synthase, EC 6.3.2.6
   5-amino-1-(5-phospho-D-ribosyl)imidazole-4-carboxylate + L-aspartate + ATP → (S)-2-[5-Amino-1-(5-phospho-D-ribosyl)imidazole-4-carboxamido]succinate + ADP + H+ + phosphate  (cytosol)
   Genes: 527004.3.2849_10.peg
   MetaNetX MNXR103158

12. GAR transformylase-T, EC 2.1.2.-
   ATP + Formate + N1-(5-Phospho-D-ribosyl)glycinamide → ADP + N2-Formyl-N1-(5-phospho-D-ribosyl)glycinamide + H+ + phosphate  (cytosol)
   Genes: g.2092.peg.1260
   MetaNetX MNXR2552

13. Insosine Kinase, EC 2.7.1.73
   ATP + Inosine → ADP + H+ + IMP  (cytosol)
   Genes: g.2092.peg.627
   Rhea 21143; KEGG R01131; MetaNetX MNXR100845